Phytohormone action > signalling peptides > CRP (cysteine-rich-peptide) category > EC1-peptide activity > EC1-precursor polypeptide
Trifolium pratense, MapMan bin assignment (PLAZA 5.0)

Identifier: 11.10.2.5.1
Parent bin: Phytohormone action > signalling peptides > CRP (cysteine-rich-peptide) category > EC1-peptide activity

Genes assigned to this bin (5):
TPR.G8467 TPR.G36297 TPR.G858 TPR.G3442 TPR.G13564
